Riboflavin biosynthesis in Muricoccus pecuniae

Class: Cofactor biosynthesis. Proteins placed by automatic annotation (unreviewed entries).

Sub-pathway: 2-hydroxy-3-oxobutyl phosphate from D-ribulose 5-phosphate
Step 1 of 1: 3,4-dihydroxy-2-butanone-4-phosphate synthase (EC 4.1.99.12). Genes: ribB (FHS87_003790, A0A840YMB2)
  D-ribulose 5-phosphate = (2S)-2-hydroxy-3-oxobutyl phosphate + formate + H(+) [RHEA:18457]

Sub-pathway: 5-amino-6-(D-ribitylamino)uracil from GTP
Step 1 of 4: GTP cyclohydrolase II (EC 3.5.4.25). Genes: ribA (FHS87_000106, A0A840XU72)
  GTP + 4 H2O = 2,5-diamino-6-hydroxy-4-(5-phosphoribosylamino)-pyrimidine + formate + 2 phosphate + 3 H(+) [RHEA:23704]
Step 2 of 4: diaminohydroxyphosphoribosylaminopyrimidine deaminase (EC 3.5.4.26); 5-amino-6-(5-phosphoribosylamino)uracil reductase (EC 1.1.1.193). Genes: FHS87_003788 (A0A840YL21)
  2,5-diamino-6-hydroxy-4-(5-phosphoribosylamino)-pyrimidine + H2O + H(+) = 5-amino-6-(5-phospho-D-ribosylamino)uracil + NH4(+) [RHEA:21868]
  5-amino-6-(5-phospho-D-ribitylamino)uracil + NADP(+) = 5-amino-6-(5-phospho-D-ribosylamino)uracil + NADPH + H(+) [RHEA:17845]

Sub-pathway: riboflavin from 2-hydroxy-3-oxobutyl phosphate and 5-amino-6-(D-ribitylamino)uracil
Step 1 of 2: 6,7-dimethyl-8-ribityllumazine synthase (EC 2.5.1.78). Genes: ribH (FHS87_003791, A0A840Y4R6)
  (2S)-2-hydroxy-3-oxobutyl phosphate + 5-amino-6-(D-ribitylamino)uracil = 6,7-dimethyl-8-(1-D-ribityl)lumazine + phosphate + 2 H2O + H(+) [RHEA:26152]
